Gut microbiome atlas model msp_1202: Transport
Organism: unclassified Blautia (metagenomic species pangenome msp_1202)
149 reactions.
The model file names no subsystems; reactions are grouped by the subsystem or pathway that their identifiers have in BiGG, VMH, KEGG or MetaCyc, so a group may be only a fragment of its pathway.

reaction | equation | compartment | EC | gene rule | PMID
t_Cl | Cl- [boundary] <-> Cl- [cytosol] | several | - | - | -
t_Sulfate | Sulfate [boundary] <-> Sulfate [cytosol] | several | - | - | -
t_Cu2+ | Cu2+ [boundary] <-> Cu2+ [cytosol] | several | - | - | -
t_Mg | Mg [boundary] <-> Mg [cytosol] | several | - | - | -
t_Ca2+ | Ca2+ [boundary] <-> Ca2+ [cytosol] | several | - | - | -
t_NH3 | NH3 [boundary] <-> NH3 [cytosol] | several | - | - | -
t_H2O | H2O [boundary] <-> H2O [cytosol] | several | - | - | -
t_Biomass | Biomass [boundary] <-> Biomass [cytosol] | several | - | - | -
t_Butyrate | Butyrate [boundary] <-> Butyrate [cytosol] | several | - | - | -
t_D-Lactate | D-Lactate [boundary] <-> D-Lactate [cytosol] | several | - | - | -
t_Ethanol | Ethanol [boundary] <-> Ethanol [cytosol] | several | - | - | -
t_Formate | Formate [boundary] <-> Formate [cytosol] | several | - | - | -
t_H2 | H2 [boundary] <-> H2 [cytosol] | several | - | - | -
t_L-Lactate | L-Lactate [boundary] <-> L-Lactate [cytosol] | several | - | - | -
t_Nitrite | Nitrite [boundary] <-> Nitrite [cytosol] | several | - | - | -
t_Phosphate | Phosphate [boundary] <-> Phosphate [cytosol] | several | - | - | -
t_Propionate | Propionate [boundary] <-> Propionate [cytosol] | several | - | - | -
t_O2 | O2 [boundary] <-> O2 [cytosol] | several | - | - | -
t_D-Glucose | D-Glucose [boundary] <-> D-Glucose [cytosol] | several | - | - | -
t_CO2 | CO2 [boundary] <-> CO2 [cytosol] | several | - | - | -
t_Acetate | Acetate [boundary] <-> Acetate [cytosol] | several | - | - | -
t_Succinate | Succinate [boundary] <-> Succinate [cytosol] | several | - | - | -
t_H2S | H2S [boundary] <-> H2S [cytosol] | several | - | - | -
t_Fe2 | Fe2+ [boundary] <-> Fe2+ [cytosol] | several | - | - | -
t_fe3 | fe3 [boundary] <-> fe3 [cytosol] | several | - | - | -
t_Acetaldehyde | Acetaldehyde [boundary] <-> Acetaldehyde [cytosol] | several | - | - | -
t_Adenosine | Adenosine [boundary] <-> Adenosine [cytosol] | several | - | - | -
t_AMP | AMP [boundary] <-> AMP [cytosol] | several | - | - | -
t_Amylotriose | Amylotriose [boundary] <-> Amylotriose [cytosol] | several | - | - | -
t_BIOT | BIOT [boundary] <-> BIOT [cytosol] | several | - | - | -
t_Cytidine | Cytidine [boundary] <-> Cytidine [cytosol] | several | - | - | -
t_DAlanine | D-Alanine [boundary] <-> D-Alanine [cytosol] | several | - | - | -
t_Deoxyadenosine | Deoxyadenosine [boundary] <-> Deoxyadenosine [cytosol] | several | - | - | -
t_Deoxyguanosine | Deoxyguanosine [boundary] <-> Deoxyguanosine [cytosol] | several | - | - | -
t_Deoxyinosine | Deoxyinosine [boundary] <-> Deoxyinosine [cytosol] | several | - | - | -
t_Deoxyuridine | Deoxyuridine [boundary] <-> Deoxyuridine [cytosol] | several | - | - | -
t_DRibose | D-Ribose [boundary] <-> D-Ribose [cytosol] | several | - | - | -
t_GLUM | GLUM [boundary] <-> GLUM [cytosol] | several | - | - | -
t_Glycerol | Glycerol [boundary] <-> Glycerol [cytosol] | several | - | - | -
t_GSH | GSH [boundary] <-> GSH [cytosol] | several | - | - | -
t_Guanine | Guanine [boundary] <-> Guanine [cytosol] | several | - | - | -
t_H2S2O3 | H2S2O3 [boundary] <-> H2S2O3 [cytosol] | several | - | - | -
t_Heme | Heme [boundary] <-> Heme [cytosol] | several | - | - | -
t_Homocysteine | Homocysteine [boundary] <-> Homocysteine [cytosol] | several | - | - | -
t_HYXN | HYXN [boundary] <-> HYXN [cytosol] | several | - | - | -
t_Inosine | Inosine [boundary] <-> Inosine [cytosol] | several | - | - | -
t_LACT | LACT [boundary] <-> LACT [cytosol] | several | - | - | -
t_LAlanine | L-Alanine [boundary] <-> L-Alanine [cytosol] | several | - | - | -
t_LArabinose | L-Arabinose [boundary] <-> L-Arabinose [cytosol] | several | - | - | -
t_LArginine | L-Arginine [boundary] <-> L-Arginine [cytosol] | several | - | - | -
t_LAsparagine | L-Asparagine [boundary] <-> L-Asparagine [cytosol] | several | - | - | -
t_LAspartate | L-Aspartate [boundary] <-> L-Aspartate [cytosol] | several | - | - | -
t_LCysteine | L-Cysteine [boundary] <-> L-Cysteine [cytosol] | several | - | - | -
t_LGlutamate | L-Glutamate [boundary] <-> L-Glutamate [cytosol] | several | - | - | -
t_LGlutamine | L-Glutamine [boundary] <-> L-Glutamine [cytosol] | several | - | - | -
t_LHistidine | L-Histidine [boundary] <-> L-Histidine [cytosol] | several | - | - | -
t_LInositol | L-Inositol [boundary] <-> L-Inositol [cytosol] | several | - | - | -
t_LIsoleucine | L-Isoleucine [boundary] <-> L-Isoleucine [cytosol] | several | - | - | -
t_LLeucine | L-Leucine [boundary] <-> L-Leucine [cytosol] | several | - | - | -
t_LLysine | L-Lysine [boundary] <-> L-Lysine [cytosol] | several | - | - | -
t_LMethionine | L-Methionine [boundary] <-> L-Methionine [cytosol] | several | - | - | -
t_LPhenylalanine | L-Phenylalanine [boundary] <-> L-Phenylalanine [cytosol] | several | - | - | -
t_LThreonine | L-Threonine [boundary] <-> L-Threonine [cytosol] | several | - | - | -
t_LTryptophan | L-Tryptophan [boundary] <-> L-Tryptophan [cytosol] | several | - | - | -
t_LTyrosine | L-Tyrosine [boundary] <-> L-Tyrosine [cytosol] | several | - | - | -
t_LValine | L-Valine [boundary] <-> L-Valine [cytosol] | several | - | - | -
t_Maltose | Maltose [boundary] <-> Maltose [cytosol] | several | - | - | -
t_Niacin | Niacin [boundary] <-> Niacin [cytosol] | several | - | - | -
t_Ornithine | Ornithine [boundary] <-> Ornithine [cytosol] | several | - | - | -
t_PPi | PPi [boundary] <-> PPi [cytosol] | several | - | - | -
t_XAN | XAN [boundary] <-> XAN [cytosol] | several | - | - | -
t_5Deoxyadenosine | 5'-Deoxyadenosine [boundary] <-> 5'-Deoxyadenosine [cytosol] | several | - | - | -
t_Acetoacetate | Acetoacetate [boundary] <-> Acetoacetate [cytosol] | several | - | - | -
t_Calomide | Calomide [boundary] <-> Calomide [cytosol] | several | - | - | -
t_Cbl | Cbl [boundary] <-> Cbl [cytosol] | several | - | - | -
t_Citrate | Citrate [boundary] <-> Citrate [cytosol] | several | - | - | -
t_CysGly | Cys-Gly [boundary] <-> Cys-Gly [cytosol] | several | - | - | -
t_Glycine | Glycine [boundary] <-> Glycine [cytosol] | several | - | - | -
t_Glycolaldehyde | Glycolaldehyde [boundary] <-> Glycolaldehyde [cytosol] | several | - | - | -
t_LProline | L-Proline [boundary] <-> L-Proline [cytosol] | several | - | - | -
t_Maltohexaose | Maltohexaose [boundary] <-> Maltohexaose [cytosol] | several | - | - | -
t_Methanol | Methanol [boundary] <-> Methanol [cytosol] | several | - | - | -
t_NAcetylDglucosamine | N-Acetyl-D-glucosamine [boundary] <-> N-Acetyl-D-glucosamine [cytosol] | several | - | - | -
t_Putrescine | Putrescine [boundary] <-> Putrescine [cytosol] | several | - | - | -
t_Pyridoxal | Pyridoxal [boundary] <-> Pyridoxal [cytosol] | several | - | - | -
t_Riboflavin | Riboflavin [boundary] <-> Riboflavin [cytosol] | several | - | - | -
t_Salicin | Salicin [boundary] <-> Salicin [cytosol] | several | - | - | -
t_Sorbitol | Sorbitol [boundary] <-> Sorbitol [cytosol] | several | - | - | -
t_Spermidine | Spermidine [boundary] <-> Spermidine [cytosol] | several | - | - | -
t_Sucrose | Sucrose [boundary] <-> Sucrose [cytosol] | several | - | - | -
t_Thiamin | Thiamin [boundary] <-> Thiamin [cytosol] | several | - | - | -
t_Thyminose | Thyminose [boundary] <-> Thyminose [cytosol] | several | - | - | -
t_TRHL | TRHL [boundary] <-> TRHL [cytosol] | several | - | - | -
t_Uracil | Uracil [boundary] <-> Uracil [cytosol] | several | - | - | -
t_Uridine | Uridine [boundary] <-> Uridine [cytosol] | several | - | - | -
t_Ursin | Ursin [boundary] <-> Ursin [cytosol] | several | - | - | -
t_Mn2+ | Mn2+ [boundary] <-> Mn2+ [cytosol] | several | - | - | -
t_Fumarate | Fumarate [boundary] <-> Fumarate [cytosol] | several | - | - | -
t_Oxidized glutathione | Oxidized glutathione [boundary] <-> Oxidized glutathione [cytosol] | several | - | - | -
t_Adenine | Adenine [boundary] <-> Adenine [cytosol] | several | - | - | -
t_Nicotinamide | Nicotinamide [boundary] <-> Nicotinamide [cytosol] | several | - | - | -
t_Co2+ | Co2+ [boundary] <-> Co2+ [cytosol] | several | - | - | -
t_D-Glutamate | D-Glutamate [boundary] <-> D-Glutamate [cytosol] | several | - | - | -
t_Chorismate | Chorismate [boundary] <-> Chorismate [cytosol] | several | - | - | -
t_Folate | Folate [boundary] <-> Folate [cytosol] | several | - | - | -
t_N-Acetyl-D-mannosamine | N-Acetyl-D-mannosamine [boundary] <-> N-Acetyl-D-mannosamine [cytosol] | several | - | - | -
t_Siroheme | Siroheme [boundary] <-> Siroheme [cytosol] | several | - | - | -
t_Menaquinone 7 | Menaquinone 7 [boundary] <-> Menaquinone 7 [cytosol] | several | - | - | -
NADH dehydrogenase (menaquinone-7 & 4 protons) | NADH [cytosol] + 5 H+ [cytosol] + Menaquinone 7 [cytosol] -> NAD [cytosol] + mql7 [cytosol] + 4 H+ [extracellularC] | several | 1.6.5.3 | - | -
NADH dehydrogenase (Menaquinone 7 & 2 protons) | NADH [cytosol] + 3 H+ [cytosol] + Menaquinone 7 [cytosol] -> NAD [cytosol] + mql7 [cytosol] + 2 H+ [extracellularC] | several | - | - | -
t_2-Demethylmenaquinone 8 | 2-Demethylmenaquinone 8 [boundary] <-> 2-Demethylmenaquinone 8 [cytosol] | several | - | - | -
NADH dehydrogenase (demethylmenaquinone-8 & 3 protons) (periplasm) | NADH [cytosol] + 2-Demethylmenaquinone 8 [cytosol] + H+ [extracellularC] -> NAD [cytosol] + 2-Demethylmenaquinol 8 [cytosol] | several | 1.6.5.3 | - | -
NADH dehydrogenase (demethylmenaquinone-8 & 2.8 protons) | NADH [cytosol] + 3.8 H+ [cytosol] + 2-Demethylmenaquinone 8 [cytosol] -> NAD [cytosol] + 2-Demethylmenaquinol 8 [cytosol] + 2.8 H+ [extracellularC] | several | 1.6.5.3 | - | -
t_Menaquinone 8 | Menaquinone 8 [boundary] <-> Menaquinone 8 [cytosol] | several | - | - | -
NADH dehydrogenase (menaquinone-8 & 3 protons) (periplasm) | NADH [cytosol] + 4 H+ [cytosol] + Menaquinone 8 [cytosol] -> NAD [cytosol] + Menaquinol 8 [cytosol] + 3 H+ [extracellularC] | several | 1.6.5.3 | - | -
NADH dehydrogenase (menaquinone-8 & 2 protons) | NADH [cytosol] + 3 H+ [cytosol] + Menaquinone 8 [cytosol] -> NAD [cytosol] + Menaquinol 8 [cytosol] + 2 H+ [extracellularC] | several | 1.6.5.3 | - | -
t_Ubiquinone-8 | Ubiquinone-8 [boundary] <-> Ubiquinone-8 [cytosol] | several | - | - | -
t_2-Oxobutyrate | 2-Oxobutyrate [boundary] <-> 2-Oxobutyrate [cytosol] | several | - | - | -
t_3MOP | 3MOP [boundary] <-> 3MOP [cytosol] | several | - | - | -
t_ABEE | ABEE [boundary] <-> ABEE [cytosol] | several | - | - | -
t_Neu5Ac | Neu5Ac [boundary] <-> Neu5Ac [cytosol] | several | - | - | -
t_Glycerol-3-phosphate | Glycerol-3-phosphate [boundary] <-> Glycerol-3-phosphate [cytosol] | several | - | - | -
t_H+ | H+ [boundary] <-> H+ [cytosol] | several | - | - | -
t_indol | indol [boundary] <-> indol [cytosol] | several | - | - | -
t_Nicotinamide ribonucleotide | Nicotinamide ribonucleotide [boundary] <-> Nicotinamide ribonucleotide [cytosol] | several | - | - | -
t_PAN | PAN [boundary] <-> PAN [cytosol] | several | - | - | -
t_Pyridoxal phosphate | Pyridoxal phosphate [boundary] <-> Pyridoxal phosphate [cytosol] | several | - | - | -
t_Zn2+ | Zn2+ [boundary] <-> Zn2+ [cytosol] | several | - | - | -
t_1,2-Diacyl-sn-glycerol dioctadecanoyl | 1,2-Diacyl-sn-glycerol dioctadecanoyl [boundary] <-> 1,2-Diacyl-sn-glycerol dioctadecanoyl [cytosol] | several | - | - | -
t_meso-2,6-Diaminopimelate | meso-2,6-Diaminopimelate [boundary] <-> meso-2,6-Diaminopimelate [cytosol] | several | - | - | -
t_L-Serine | L-Serine [boundary] <-> L-Serine [cytosol] | several | - | - | -
t_D-Fructose | D-Fructose [boundary] <-> D-Fructose [cytosol] | several | - | - | -
t_D-Mannose | D-Mannose [boundary] <-> D-Mannose [cytosol] | several | - | - | -
t_beta D-Galactose | beta D-Galactose [boundary] <-> beta D-Galactose [cytosol] | several | - | - | -
t_L-Fucose | L-Fucose [boundary] <-> L-Fucose [cytosol] | several | - | - | -
t_Arabinan | Arabinan [boundary] <-> Arabinan [cytosol] | several | - | - | -
t_Starch | Starch [boundary] <-> Starch [cytosol] | several | - | - | -
t_octanoate | octanoate [boundary] <-> octanoate [cytosol] | several | - | - | -
t_Melibiose | Melibiose [boundary] <-> Melibiose [cytosol] | several | - | - | -
t_Amylose | Amylose [boundary] <-> Amylose [cytosol] | several | - | - | -
t_Raffinose_Melitose | Melitose [boundary] <-> Melitose [cytosol] | several | - | - | -
t_Isovaleric_acid | Isovaleric acid [boundary] <-> Isovaleric acid [cytosol] | several | - | - | -
t_H2O2 | H2O2 [boundary] <-> H2O2 [cytosol] | several | - | - | -
NADH dehydrogenase (ubiquinone-8 & 3 protons) (periplasm) | NADH [cytosol] + 4 H+ [cytosol] + Ubiquinone-8 [cytosol] -> NAD [cytosol] + Ubiquinol-8 [cytosol] + 3 H+ [extracellularC] | several | 1.6.5.3 | - | -
NADH:ubiquinone oxidoreductase | QH2 [cytosol] -> Q [cytosol] + 2 H+ [extracellularC] | several | 1.6.5.3, 1.6.99.3 | - | -
NADH dehydrogenase (ubiquinone-8 & 4 protons) | NADH [cytosol] + 5 H+ [cytosol] + Ubiquinone-8 [cytosol] -> NAD [cytosol] + Ubiquinol-8 [cytosol] + 4 H+ [extracellularC] | several | 1.6.5.3 | - | -
NADH dehydrogenase (methylmenaquinone-7 & 4 protons) | NADH [cytosol] + 5 H+ [cytosol] + methylmenaquinone 7 [cytosol] -> NAD [cytosol] + methymenaquinol 7 [cytosol] + 4 H+ [extracellularC] | several | 1.6.5.3 | - | -
NADH dehydrogenase (ubiquinone-8 & 3.5 protons) | NADH [cytosol] + 4.5 H+ [cytosol] + Ubiquinone-8 [cytosol] -> NAD [cytosol] + Ubiquinol-8 [cytosol] + 3.5 H+ [extracellularC] | several | 1.6.5.3 | - | -
t_Sulfite | Sulfite [boundary] <-> Sulfite [cytosol] | several | - | - | -